# Protein biosynthesis > translation initiation > Pre-Initiation Complex (PIC) module > eIF3 mRNA-to-PIC binding complex > component eIF3c

Organism: Zoysia japonica ssp. nagirizaki
Source: MapMan bin assignment (PLAZA 5.0)

Genes assigned to this bin (1):
- Zjn_sc00039.1.g02650.1.sm.mkhc

Identifier: 17.4.1.3.3
Parent bin: Protein biosynthesis > translation initiation > Pre-Initiation Complex (PIC) module > eIF3 mRNA-to-PIC binding complex
